MapMan bin: Multi-process regulation > Rop-GTPase regulatory system > RopGEF guanine nucleotide exchange factor activities
Species: Helianthus annuus
Database: MapMan bin assignment (PLAZA 5.0)
Identifier: 27.4.3
Parent bin: Multi-process regulation > Rop-GTPase regulatory system
Child terms with annotated genes: Multi-process regulation > Rop-GTPase regulatory system > RopGEF guanine nucleotide exchange factor activities > exchange factor (PRONE) (24); Multi-process regulation > Rop-GTPase regulatory system > RopGEF guanine nucleotide exchange factor activities > exchange factor (DHR2) (2); Multi-process regulation > Rop-GTPase regulatory system > RopGEF guanine nucleotide exchange factor activities > exchange factor (SWAP70) (2)

Multi-process regulation > Rop-GTPase regulatory system > RopGEF guanine nucleotide exchange factor activities > exchange factor (PRONE) (24):
- HanXRQChr02g0031351
- HanXRQChr15g0477841
- HanXRQChr05g0138001
- HanXRQChr04g0096121
- HanXRQChr17g0558071
- HanXRQChr10g0300381
- HanXRQChr09g0246951
- HanXRQChr08g0215711
- HanXRQChr14g0458471
- HanXRQChr08g0226991
- HanXRQChr10g0313441
- HanXRQChr02g0032281
- HanXRQChr15g0496081
- HanXRQChr07g0198511
- HanXRQChr17g0543811
- HanXRQChr08g0226851
- HanXRQChr03g0061801
- HanXRQChr06g0170031
- HanXRQChr13g0412671
- HanXRQChr04g0125651
- HanXRQChr08g0226981
- HanXRQChr03g0084661
- HanXRQChr10g0317891
- HanXRQChr13g0426541

Multi-process regulation > Rop-GTPase regulatory system > RopGEF guanine nucleotide exchange factor activities > exchange factor (DHR2) (2):
HanXRQChr17g0541121, HanXRQChr06g0171691

Multi-process regulation > Rop-GTPase regulatory system > RopGEF guanine nucleotide exchange factor activities > exchange factor (SWAP70) (2):
HanXRQChr17g0541191, HanXRQChr06g0171641
